Polyisoprenoid biosynthesis

Organism: Asparagus officinalis
Source: Plant Reactome R-AOF-1119367; GO: isoprenoid biosynthetic process (GO:0008299)

Inferred computationally, by protein orthology, from the curated rice pathway; names of forms and residue numbers follow that pathway's proteins.

Parent pathway: Secondary metabolism

Steps (the source gives no order):

(1) isopentenyl-diphosphate delta-isomerase
Reaction: IPPP -> DMAPP
Compartment: plastid stroma
Catalysed by: Homologues of hydrolase (LOC_OS05G34180.1), isopentenyl-diphosphate delta-isomerase activity (EC 5.3.3.2)
Where:
  IPPP = isopentenyl diphosphate(3-)
  DMAPP = prenyl diphosphate
  Homologues of hydrolase (LOC_OS05G34180.1) = any of LOC109824699, LOC109830468

(2) a trans-polyisoprenyln-PP+delta3-isopentenyl-PP->a trans-polyisoprenyln-PP+diphosphate
Reaction: a trans-polyisoprenyln-PP + IPPP -> a trans-polyisoprenyln-PP + PPi
Compartment: plastid stroma
Catalysed by: LOC109842749, transferase activity, transferring alkyl or aryl (other than methyl) groups (EC 2.5, 2.5.1)

(3) di-trans,poly-cis-decaprenylcistransferase
Reaction: a cis,trans-polyisoprenyln-PP + IPPP -> a cis,trans-polyisoprenyln-PP + PPi
Compartment: plastid stroma
Catalysed by: Homologues of dehydrodolichyl diphosphate synthase (LOC_OS07G41680.1), transferase activity, transferring alkyl or aryl (other than methyl) groups (EC 2.5, 2.5.1)
Where:
  Homologues of dehydrodolichyl diphosphate synthase (LOC_OS07G41680.1) = any of LOC109830357, LOC109828890

Members (5): LOC109824699, LOC109828890, LOC109830357, LOC109830468, LOC109842749